L-tryptophan biosynthesis in Leptospira ognonensis

Class: Amino-acid biosynthesis. Proteins placed by automatic annotation (unreviewed entries).

Sub-pathway: L-tryptophan from chorismate
Step 2 of 5: anthranilate phosphoribosyltransferase (EC 2.4.2.18). Genes: trpD (EHQ58_00370, A0A4R9KDF4)
  N-(5-phospho-beta-D-ribosyl)anthranilate + diphosphate = 5-phospho-alpha-D-ribose 1-diphosphate + anthranilate [RHEA:11768]
Step 3 of 5: phosphoribosylanthranilate isomerase (EC 5.3.1.24). Genes: trpF (EHQ58_14990, A0A4R9JX54)
  N-(5-phospho-beta-D-ribosyl)anthranilate = 1-(2-carboxyphenylamino)-1-deoxy-D-ribulose 5-phosphate [RHEA:21540]
Step 4 of 5: indole-3-glycerol-phosphate synthase (EC 4.1.1.48). Genes: EHQ58_15565 (A0A4R9JX75)
  1-(2-carboxyphenylamino)-1-deoxy-D-ribulose 5-phosphate + H(+) = (1S,2R)-1-C-(indol-3-yl)glycerol 3-phosphate + CO2 + H2O [RHEA:23476]
Step 5 of 5: tryptophan synthase (EC 4.2.1.20). Genes: trpA (EHQ58_02705, A0A4R9KBD6), trpB (EHQ58_02710, A0A4R9KBD8)
  (1S,2R)-1-C-(indol-3-yl)glycerol 3-phosphate + L-serine = D-glyceraldehyde 3-phosphate + L-tryptophan + H2O [RHEA:10532]
